Citric Acid Cycle in Trichococcus collinsii
Subsystem of EMBL GEMs Trichococcus collinsii, a genome-scale metabolic model of Trichococcus collinsii. It holds 7 reactions and 8 genes.
The model file names no subsystems; reactions are grouped by the subsystem or pathway that their identifiers have in BiGG, VMH, KEGG or MetaCyc, so a group may be only a fragment of its pathway.

reaction | equation | compartment | EC | gene rule | PMID
FUM: Fumarase | Fumarate + H2O ⇌ L-Malate | cytosol | 4.2.1.2 | WP_086985520.1 | -
MDH: Malate dehydrogenase | L-Malate + NAD+ ⇌ H+ + NADH + Oxaloacetate | cytosol | 1.1.1.37 | WP_086986246.1 | -
CS: Citrate synthase | Acetyl-CoA + H2O + Oxaloacetate → Citrate + CoA + H+ | cytosol | 2.3.3.3 | WP_086985339.1 | -
ACONT: Aconitase | Citrate ⇌ Isocitrate | cytosol | 4.2.1.3 | WP_086985340.1 | -
ICDHyr: Isocitrate dehydrogenase (NADP) | Isocitrate + NADP+ ⇌ 2-Oxoglutarate + CO2 + NADPH | cytosol | 1.1.1.42 | WP_086985338.1 | -
CITL: Citrate lyase | Citrate → Acetate + Oxaloacetate | cytosol | 4.1.3.6 | WP_086626837.1 and WP_086987251.1 and WP_086987252.1 | -
SUCOAS: Succinyl-CoA synthetase (ADP-forming) | ATP + CoA + Succinate ⇌ ADP + Phosphate + Succinyl-CoA | cytosol | 6.2.1.5 | - | -